Pentose phosphate pathway in Anditalea andensis

Class: Carbohydrate degradation. Proteins placed by automatic annotation (unreviewed entries).

Sub-pathway: D-glyceraldehyde 3-phosphate and beta-D-fructose 6-phosphate from D-ribose 5-phosphate and D-xylulose 5-phosphate (non-oxidative stage)
Step 2 of 3: transaldolase (EC 2.2.1.2). Genes: tal (EL17_10445, A0A074KY76)
  D-sedoheptulose 7-phosphate + D-glyceraldehyde 3-phosphate = D-erythrose 4-phosphate + beta-D-fructose 6-phosphate [RHEA:17053]

Sub-pathway: D-ribulose 5-phosphate from D-glucose 6-phosphate (oxidative stage)
Step 1 of 3: glucose-6-phosphate dehydrogenase (NADP(+)) (EC 1.1.1.49); glucose-6-phosphate dehydrogenase [NAD(P)(+)] (EC 1.1.1.363). Genes: zwf (EL17_10575, A0A074KVB6)
  D-glucose 6-phosphate + NADP(+) = 6-phospho-D-glucono-1,5-lactone + NADPH + H(+) [RHEA:15841]
Step 2 of 3: 6-phosphogluconolactonase (EC 3.1.1.31). Genes: pgl (EL17_10580, A0A074LJE6)
  6-phospho-D-glucono-1,5-lactone + H2O = 6-phospho-D-gluconate + H(+) [RHEA:12556]
Step 3 of 3: phosphogluconate dehydrogenase (NADP(+)-dependent, decarboxylating) (EC 1.1.1.44). Genes: EL17_10495 (A0A074KVA6)
  6-phospho-D-gluconate + NADP(+) = D-ribulose 5-phosphate + CO2 + NADPH [RHEA:10116]
